A KEGG organism pathway
Organism: Arvicola amphibius (Eurasian water vole) (Eukaryotes > Animals > Mammals > Rodents)
The steps and any description are KEGG's general ones. This genome's genes are matched to them by orthology.

## Interactions and regulation (reference wiring, genes placed by orthology)
Key: -> activation, -| inhibition, => induced expression, =| repressed expression, --- binding, -+- dissociation, ..> indirect effect, -/- lost interaction, ... state change.
Pten -/- Phosphatidylinositol-3,4,5-trisphosphate
Egf -> Egfr
Egfr -> Pik3cb group (Pik3cb, Pik3cd, Pik3ca, Pik3r1, Pik3r2, 119817743 [PIK3R1_2_3]); Grb2
Grb2 -> Sos1/Sos2
Sos1/Sos2 -> Hras group (Hras, Kras, Nras, 119804230 [KRAS])
Hras group -> Braf group (Braf, Raf1, Araf, 119805902 [RAF1])
Braf group -> Map2k1/Map2k2 (phosphorylation)
Map2k1/Map2k2 -> Mapk3/Mapk1 (phosphorylation)
Mapk3/Mapk1 -> Elk1 (phosphorylation)
Pik3cb group is linked to Pdpk1 and Ilk via Phosphatidylinositol-3,4,5-trisphosphate
Ilk -> Akt1/Akt2/Akt3 (phosphorylation)
Akt1/Akt2/Akt3 -| Casp9; Bad; Foxo3 (phosphorylation)
Pdpk1 -> Akt1/Akt2/Akt3 (phosphorylation)
Kras/119804230 [KRAS] -> Braf group
the complex of Axin1/Axin2 + Gsk3b + Apc2/Apc -/- Ctnnb1
Ctnnb1 -> Tcf7 group (Tcf7, Tcf7l1, Tcf7l2, Lef1)
Tcf7 group => Myc; Ccnd1
Tp53/119818608 [TP53] -/- Cdkn1a; Gadd45a/Gadd45g/Gadd45b; Bax; Bak1; Ddb2; Polk

## Genes
Pik3cb (119810503): phosphatidylinositol 4,5-bisphosphate 3-kinase catalytic subunit beta isoform isoform X1 [K00922; EC 2.7.1.153]
Pik3cd (119816315): phosphatidylinositol 4,5-bisphosphate 3-kinase catalytic subunit delta isoform isoform X1 [K00922; EC 2.7.1.153]
Pik3ca (119826317): LOW QUALITY PROTEIN: phosphatidylinositol 4,5-bisphosphate 3-kinase catalytic subunit alpha isoform [K00922; EC 2.7.1.153]
Pten (119806133): LOW QUALITY PROTEIN: phosphatidylinositol 3,4,5-trisphosphate 3-phosphatase and dual-specificity protein phosphatase PTEN [K01110; EC 3.1.3.16, 3.1.3.48, 3.1.3.67]
Apc2 (119800867): adenomatous polyposis coli protein 2 isoform X1 [K02085]
Apc (119815778): adenomatous polyposis coli protein [K02085]
Ctnnb1 (119808978): catenin beta-1 [K02105]
Axin1 (119813237): axin-1 isoform X1 [K02157]
Bad (119820525): bcl2-associated agonist of cell death isoform X1 [K02158]
Bax (119802627): apoptosis regulator BAX isoform X1 [K02159]
Tcf7 (119812304): transcription factor 7 isoform X1 [K02620]
Pik3r1 (119808979): phosphatidylinositol 3-kinase regulatory subunit alpha isoform X1 [K02649]
Pik3r2 (119812102): phosphatidylinositol 3-kinase regulatory subunit beta [K02649]
119817743: phosphoinositide-3-kinase regulatory subunit alpha/beta/delta [K02649]
Hras (119800249): GTPase HRas isoform X1 [K02833]
Gsk3b (119824224): LOW QUALITY PROTEIN: glycogen synthase kinase-3 beta [K03083; EC 2.7.11.26]
Sos1 (119806329): LOW QUALITY PROTEIN: son of sevenless homolog 1 [K03099]
Sos2 (119818434): son of sevenless homolog 2 isoform X1 [K03099]
Polk (119809608): DNA polymerase kappa isoform X1 [K03511; EC 2.7.7.7]
Egf (119800992): pro-epidermal growth factor [K04357]
Egfr (119812357): epidermal growth factor receptor isoform X1 [K04361; EC 2.7.10.1]
Grb2 (119813014): growth factor receptor-bound protein 2 [K04364]
Braf (119806667): LOW QUALITY PROTEIN: serine/threonine-protein kinase B-raf [K04365; EC 2.7.11.1]
119805902: RAF proto-oncogene serine/threonine-protein kinase [K04366; EC 2.7.11.1]
Raf1 (119808272): RAF proto-oncogene serine/threonine-protein kinase isoform X1 [K04366; EC 2.7.11.1]
Map2k1 (119809903): dual specificity mitogen-activated protein kinase kinase 1 [K04368; EC 2.7.12.2]
Map2k2 (119827491): dual specificity mitogen-activated protein kinase kinase 2 [K04369; EC 2.7.12.2]
Mapk3 (119813356): mitogen-activated protein kinase 3 [K04371; EC 2.7.11.24]
Mapk1 (119824680): mitogen-activated protein kinase 1 [K04371; EC 2.7.11.24]
Elk1 (119804537): ETS domain-containing protein Elk-1 isoform X1 [K04375]
Myc (119822940): myc proto-oncogene protein [K04377]
Axin2 (119813003): axin-2 [K04385]
Casp9 (119817619): caspase-9 [K04399; EC 3.4.22.62]
Gadd45a (119807493): growth arrest and DNA damage-inducible protein GADD45 alpha [K04402]
Gadd45g (119816942): growth arrest and DNA damage-inducible protein GADD45 gamma isoform X1 [K04402]
Gadd45b (119822349): growth arrest and DNA damage-inducible protein GADD45 beta [K04402]
Tp53 (119813419): cellular tumor antigen p53 [K04451]
119818608: cellular tumor antigen p53-like [K04451]
Akt1 (119818643): RAC-alpha serine/threonine-protein kinase isoform X1 [K04456; EC 2.7.11.1]
Akt2 (119820487): RAC-beta serine/threonine-protein kinase [K04456; EC 2.7.11.1]
Akt3 (119827246): RAC-gamma serine/threonine-protein kinase isoform X1 [K04456; EC 2.7.11.1]
Tcf7l1 (119807723): transcription factor 7-like 1 isoform X1 [K04490]
Tcf7l2 (119806595): transcription factor 7-like 2 isoform X1 [K04491]
Lef1 (119800683): lymphoid enhancer-binding factor 1 [K04492]
Ccnd1 (119827335): G1/S-specific cyclin-D1 [K04503]
Erbb2 (119811725): receptor tyrosine-protein kinase erbB-2 [K05083; EC 2.7.10.1]
Cdh1 (119802116): cadherin-1 [K05689]
Ctnna2 (119806837): catenin alpha-2 isoform X1 [K05691]
Ctnna1 (119814100): catenin alpha-1 [K05691]
Ctnna3 (119822763): catenin alpha-3 [K05691]
Ilk (119824629): integrin-linked protein kinase [K06272; EC 2.7.11.1]
Pdpk1 (119813044): 3-phosphoinositide-dependent protein kinase 1 [K06276; EC 2.7.11.1]
Cdkn1a (119823049): cyclin-dependent kinase inhibitor 1 [K06625]
119804230: GTPase KRas [K07827]
Kras (119806318): GTPase KRas isoform X1 [K07827]
Nras (119801497): GTPase NRas [K07828]
Mlh1 (119809006): DNA mismatch repair protein Mlh1 isoform X1 [K08734]
Araf (119805132): serine/threonine-protein kinase A-Raf isoform X1 [K08845; EC 2.7.11.1]
Foxo3 (119820620): forkhead box protein O3 [K09408]
Ddb2 (119815700): DNA damage-binding protein 2 [K10140]
Bak1 (119823918): bcl-2 homologous antagonist/killer [K14021]

The pathway described above: Endometrial cancer - Arvicola amphibius (Eurasian water vole)
KEGG pathway aamp05213
Class: Human Diseases > Cancer: specific types

Endometrial cancer (EC) is the most common gynaecological malignancy and the fourth most common malignancy in women in the developed world after breast, colorectal and lung cancer. Two types of endometrial carcinoma are distinguished with respect to biology and clinical course. Type-I carcinoma is related to hyperestrogenism by association with endometrial hyperplasia, frequent expression of estrogen and progesterone receptors and younger age, whereas type-II carcinoma is unrelated to estrogen, associated with atrophic endometrium, frequent lack of estrogen and progesterone receptors and older age. The morphologic differences in these cancers are mirrored in their molecular genetic profile with type I showing defects in DNA-mismatch repair and mutations in PTEN, K-ras, and beta-catenin, and type II showing aneuploidy, p53 mutations, and her2/neu amplification.
